Organism: Leadbettera azotonutricia ZAS-9, genome GCF_000214355.1 (Spirochaetota); 7 of 10 orthologous groups of one pathway present.

- ThrA, Homoserine dehydrogenase (COG0460; EC 1.1.1.3): TREAZ_RS08800 (WP_015711486.1, 832 aa)
  (1) L-homoserine + NAD(+) = L-aspartate 4-semialdehyde + NADH + H(+). (2) L-homoserine + NADP(+) = L-aspartate 4-semialdehyde + NADPH + H(+)
- MetA, Homoserine O-succinyltransferase (COG1897; EC 2.3.1.46): TREAZ_RS14095 (WP_015712559.1, 306 aa)
  L-homoserine + succinyl-CoA = O-succinyl-L-homoserine + CoA
- MetC, Cystathionine gamma-synthase (COG0626; EC 2.5.1.48): TREAZ_RS03420 (WP_043922793.1, 404 aa), TREAZ_RS04760 (WP_015710681.1, 399 aa), TREAZ_RS04765 (WP_015710682.1, 386 aa), TREAZ_RS13125 (WP_015712360.1, 382 aa)
  O-succinyl-L-homoserine + L-cysteine = L,L-cystathionine + succinate + H(+)
- MET17, O-acetylhomoserine sulfhydrylase (COG2873; EC 2.5.1.49): TREAZ_RS03930 (WP_015710517.1, 436 aa), TREAZ_RS13130 (WP_043923520.1, 429 aa), TREAZ_RS14100 (WP_015712560.1, 427 aa)
  O-acetyl-L-homoserine + methanethiol = L-methionine + acetate + H(+)
- MetH1, Methionine synthase I (cobalamin-dependent), methyltransferase domain (COG0646; EC 2.1.1.13): TREAZ_RS16325 (WP_015713007.1, 430 aa)
  (6S)-5-methyl-5,6,7,8-tetrahydrofolate + L-homocysteine = (6S)-5,6,7,8-tetrahydrofolate + L-methionine
- MetH2, Methionine synthase I, cobalamin-binding domain (COG1410; EC 2.1.1.13): TREAZ_RS03215 (WP_015710371.1, 268 aa), TREAZ_RS03245 (WP_015710378.1, 261 aa), TREAZ_RS16325 (WP_015713007.1, 430 aa)
  (6S)-5-methyl-5,6,7,8-tetrahydrofolate + L-homocysteine = (6S)-5,6,7,8-tetrahydrofolate + L-methionine
- MetK, S-adenosylmethionine synthetase (COG0192; EC 2.5.1.6): TREAZ_RS00755 (WP_015709870.1, 389 aa), TREAZ_RS02880 (WP_015710298.1, 391 aa)
  L-methionine + ATP + H2O = S-adenosyl-L-methionine + phosphate + diphosphate
Not found in this genome: MET2 (COG2021), MetE (COG0620), MetK2 (COG1812)

Pathway or system: Methionine biosynthesis.
